A KEGG organism pathway
Organism: Mesomycoplasma dispar (Prokaryotes > Bacteria > Mycoplasmatota > Mesomycoplasma)
Genes are placed on KEGG's reference pathway by orthology. The organism may not use every step.

Genes
MDIS_03725: excinuclease ABC subunit A [K03701]
MDIS_00300: excinuclease ABC subunit C [K03703]
MDIS_01275: ATPase AAA [K03657; EC 5.6.2.4]
MDIS_03550: DNA ligase [K01972; EC 6.5.1.2]

This pathway is Nucleotide excision repair - Mesomycoplasma dispar.
KEGG pathway mds03420
Class: Genetic Information Processing > Replication and repair

Nucleotide excision repair (NER) is a mechanism to recognize and repair bulky DNA damage caused by compounds, environmental carcinogens, and exposure to UV-light. In humans hereditary defects in the NER pathway are linked to at least three diseases: xeroderma pigmentosum (XP), Cockayne syndrome (CS), and trichothiodystrophy (TTD). The repair of damaged DNA involves at least 30 polypeptides within two different sub-pathways of NER known as transcription-coupled repair (TCR-NER) and global genome repair (GGR-NER). TCR refers to the expedited repair of lesions located in the actively transcribed strand of genes by RNA polymerase II (RNAP II). In GGR-NER the first step of damage recognition involves XPC-hHR23B complex together with XPE complex (in prokaryotes, uvrAB complex). The following steps of GGR-NER and TCR-NER are similar.
